Spipo6G0071600 targets
Spirodela polyrhiza, PlantRegMap

Method: promoter scan with the factor's binding motif, no further support

Genes with the motif in their promoter (275):
Spipo0G0003900 Spipo0G0016500 Spipo0G0021900 Spipo0G0025200 Spipo0G0028600 Spipo0G0043000 Spipo0G0044200 Spipo0G0063200 Spipo0G0065700 Spipo0G0068300 Spipo0G0086000 Spipo0G0087800 Spipo0G0093000 Spipo0G0095500 Spipo0G0095600 Spipo0G0112800 Spipo0G0114600 Spipo0G0119500 Spipo0G0122700 Spipo0G0132300 Spipo0G0133000 Spipo0G0138000 Spipo0G0144200 Spipo0G0147000 Spipo0G0163300
Spipo0G0169500 Spipo0G0172100 Spipo0G0187300 Spipo10G0012900 Spipo10G0016800 Spipo10G0016900 Spipo10G0024200 Spipo10G0025500 Spipo10G0028800 Spipo10G0032200 Spipo10G0034900 Spipo10G0037400 Spipo10G0044600 Spipo10G0044700 Spipo10G0046300 Spipo11G0001100 Spipo11G0009500 Spipo11G0012000 Spipo11G0026900 Spipo11G0038100 Spipo11G0040800 Spipo11G0040900 Spipo11G0042200 Spipo11G0046600 Spipo11G0054800
Spipo11G0061100 Spipo11G0064800 Spipo12G0001400 Spipo12G0024600 Spipo12G0024700 Spipo12G0052900 Spipo12G0054700 Spipo12G0054800 Spipo13G0008900 Spipo13G0014300 Spipo13G0021700 Spipo13G0022200 Spipo13G0023000 Spipo13G0024500 Spipo13G0036900 Spipo13G0052000 Spipo14G0007600 Spipo14G0009300 Spipo14G0011400 Spipo14G0016900 Spipo14G0021600 Spipo14G0022200 Spipo14G0023900 Spipo14G0026100 Spipo14G0030400
Spipo14G0059700 Spipo15G0001100 Spipo15G0008800 Spipo15G0009900 Spipo15G0012100 Spipo15G0013800 Spipo15G0032500 Spipo15G0033500 Spipo15G0033700 Spipo15G0044700 Spipo16G0010100 Spipo16G0014500 Spipo16G0017700 Spipo16G0026300 Spipo16G0032600 Spipo16G0033300 Spipo16G0037200 Spipo16G0037600 Spipo16G0044900 Spipo16G0050000 Spipo16G0053900 Spipo17G0007600 Spipo17G0011300 Spipo17G0014000 Spipo17G0014100
Spipo17G0019000 Spipo17G0023700 Spipo17G0028500 Spipo17G0030400 Spipo17G0030600 Spipo17G0031000 Spipo17G0041700 Spipo17G0041800 Spipo17G0048400 Spipo17G0048500 Spipo18G0006000 Spipo18G0025000 Spipo18G0030700 Spipo18G0032900 Spipo18G0036400 Spipo19G0017700 Spipo19G0023100 Spipo19G0038700 Spipo1G0030300 Spipo1G0034200 Spipo1G0042000 Spipo1G0043500 Spipo1G0064100 Spipo1G0072800 Spipo1G0090400
Spipo1G0093400 Spipo1G0106700 Spipo20G0016500 Spipo20G0023000 Spipo20G0026000 Spipo21G0017500 Spipo21G0026300 Spipo21G0027800 Spipo21G0027900 Spipo21G0032300 Spipo21G0035500 Spipo22G0001500 Spipo22G0013000 Spipo22G0016300 Spipo22G0017400 Spipo22G0021000 Spipo22G0022600 Spipo22G0033000 Spipo22G0036500 Spipo22G0038500 Spipo23G0009400 Spipo23G0019200 Spipo24G0016400 Spipo24G0018700 Spipo24G0022500
Spipo25G0017000 Spipo25G0018400 Spipo26G0004300 Spipo26G0019300 Spipo26G0023900 Spipo27G0006900 Spipo27G0013700 Spipo27G0017900 Spipo28G0007700 Spipo28G0012400 Spipo28G0014500 Spipo28G0018100 Spipo29G0001500 Spipo29G0004200 Spipo29G0004500 Spipo29G0006600 Spipo29G0008900 Spipo29G0009700 Spipo29G0015900 Spipo2G0007600 Spipo2G0010800 Spipo2G0022900 Spipo2G0023000 Spipo2G0025400 Spipo2G0030000
Spipo2G0032800 Spipo2G0050000 Spipo2G0050900 Spipo2G0083400 Spipo2G0088000 Spipo2G0091200 Spipo2G0099800 Spipo2G0103700 Spipo2G0107800 Spipo30G0002100 Spipo30G0002800 Spipo30G0010600 Spipo31G0002700 Spipo31G0011900 Spipo31G0012700 Spipo32G0004400 Spipo32G0011900 Spipo3G0002900 Spipo3G0003300 Spipo3G0006500 Spipo3G0010300 Spipo3G0010600 Spipo3G0016900 Spipo3G0018300 Spipo3G0023000
Spipo3G0034300 Spipo3G0059900 Spipo3G0060300 Spipo3G0063800 Spipo3G0064600 Spipo3G0066000 Spipo3G0067500 Spipo3G0077900 Spipo3G0087800 Spipo3G0088300 Spipo3G0088500 Spipo3G0088600 Spipo3G0090900 Spipo3G0099600 Spipo4G0004600 Spipo4G0015100 Spipo4G0028100 Spipo4G0032700 Spipo4G0034500 Spipo4G0041200 Spipo4G0046200 Spipo4G0048000 Spipo4G0058300 Spipo4G0066700 Spipo4G0078300
Spipo4G0083500 Spipo4G0094100 Spipo4G0102600 Spipo4G0109600 Spipo5G0008700 Spipo5G0009300 Spipo5G0024000 Spipo5G0024100 Spipo5G0024300 Spipo5G0027200 Spipo5G0028900 Spipo5G0036200 Spipo5G0037800 Spipo5G0041000 Spipo5G0050400 Spipo5G0057200 Spipo5G0057800 Spipo5G0069200 Spipo5G0069300 Spipo5G0071500 Spipo6G0002400 Spipo6G0010000 Spipo6G0019100 Spipo6G0041900 Spipo6G0059800
Spipo6G0068300 Spipo6G0068400 Spipo7G0002500 Spipo7G0011900 Spipo7G0036000 Spipo7G0040700 Spipo8G0018600 Spipo8G0022500 Spipo8G0023000 Spipo8G0024200 Spipo8G0039200 Spipo8G0045300 Spipo8G0057900 Spipo8G0058000 Spipo8G0058500 Spipo8G0058800 Spipo8G0062800 Spipo8G0062900 Spipo8G0065800 Spipo9G0001600 Spipo9G0009900 Spipo9G0023100 Spipo9G0035100 Spipo9G0044000 Spipo9G0057500
